One subsystem of EMBL GEMs Microbacterium aurum KACC 15219, a genome-scale metabolic model of Microbacterium aurum KACC 15219: 4 reactions and 4 genes.
The model file names no subsystems; reactions are grouped by the subsystem or pathway that their identifiers have in BiGG, VMH, KEGG or MetaCyc, so a group may be only a fragment of its pathway.

1. Acyl Carrier Protein Synthase, EC 3.6.1.-
   CoA + H2O => 2 H+ + Pantetheine 4'-phosphate + Adenosine 3',5'-bisphosphate  (cytosol)
   Genes: BOH66_RS04965 [WP_076689865_1]

2. 2C-methyl-D-erythritol 2,4 cyclodiphosphate dehydratase
   2-C-methyl-D-erythritol 2,4-cyclodiphosphate + H+ + Ferredoxin (reduced form 4:2) => 1-hydroxy-2-methyl-2-(E)-butenyl 4-diphosphate + H2O + Ferredoxin (oxidized form 4:2)  (cytosol)
   Genes: WP_076692235.1

3. 5,10-methylenetetrahydrofolate reductase (FADH2), EC 1.7.99.5
   FADH2 + H+ + 5,10-Methylenetetrahydrofolate => 5-Methyltetrahydrofolate + FAD  (cytosol)
   Genes: WP_084201997.1

4. Phosphopantothenate-cysteine ligase, EC 6.3.2.5
   D-4'-Phosphopantothenate + CTP + L-Cysteine => N-((R)-4-Phosphopantothenoyl)-L-cysteine + CDP + H+ + Phosphate  (cytosol)
   Genes: coaBC [WP_076689442_1]

Subsystem: Vitamins and Cofactor Biosynthesis